Glyoxylate and dicarboxylate metabolism - Acidiphilium multivorum
KEGG pathway amv00630
Organism: Acidiphilium multivorum (Prokaryotes > Bacteria > Alphaproteobacteria > Acidiphilium)
The steps and any description are KEGG's general ones. This genome's genes are matched to them by orthology.
Only part of this genome's gene assignments is listed here.
Class: Metabolism > Carbohydrate metabolism

Glyoxylate cycle (module M00012, complete in this genome)
Step 1: Acetyl-CoA + Oxaloacetate <=> Citrate. Citrate + CoA <=> Acetyl-CoA + H2O + Oxaloacetate (R00351, EC 2.3.3.1, 2.3.3.5). Catalysed by citrate synthase: gltA (ACMV_17770); 2-methylcitrate synthase: prpC (ACMV_12480).
Step 2: Citrate <=> cis-Aconitate. Citrate <=> cis-Aconitate + H2O (R01325, EC 4.2.1.3). Catalysed by aconitate hydratase A / 2-methylisocitrate dehydratase: acnA (ACMV_02370).
Step 3: cis-Aconitate <=> Isocitrate. Isocitrate <=> cis-Aconitate + H2O (R01900, EC 4.2.1.3). Catalysed by aconitate hydratase A / 2-methylisocitrate dehydratase: acnA.
Step 4: Isocitrate => Glyoxylate. Isocitrate <=> Succinate + Glyoxylate (R00479, EC 4.1.3.1). Catalysed by isocitrate/methylisocitrate lyase: aceA (ACMV_08010), aceA (ACMV_15470).
Step 5: Acetyl-CoA + Glyoxylate <=> (S)-Malate. (S)-Malate + CoA <=> Acetyl-CoA + H2O + Glyoxylate (R00472, EC 2.3.3.9). Catalysed by malate synthase: glcB (ACMV_12840).
Step 6: (S)-Malate <=> Oxaloacetate. (S)-Malate + NAD+ <=> Oxaloacetate + NADH + H+ (R00342, EC 1.1.1.37). Catalysed by malate dehydrogenase: mdh (ACMV_34090).

Photorespiration (module M00532, partly present)
Step 1: D-Ribulose 1,5-bisphosphate => 2-Phosphoglycolate + 3-Phospho-D-glycerate. D-Ribulose 1,5-bisphosphate + Oxygen <=> 3-Phospho-D-glycerate + 2-Phosphoglycolate (R03140, EC 4.1.1.39). Catalysed by ribulose-bisphosphate carboxylase large chain: cbbL (ACMV_10890); ribulose-bisphosphate carboxylase small chain: cbbS (ACMV_10880).
Step 2: 2-Phosphoglycolate => Glycolate. Reaction R01334.
Step 3: Glycolate + Oxygen <=> Glyoxylate + Hydrogen peroxide (R00475, EC 1.1.3.15). Catalysed by glycolate dehydrogenase FAD-linked subunit: glcD (ACMV_28740); glycolate dehydrogenase FAD-binding subunit: glcE (ACMV_28730); glycolate dehydrogenase iron-sulfur subunit: glcF (ACMV_28720).
Step 4: Hydrogen peroxide => Oxygen. 2 Hydrogen peroxide <=> Oxygen + 2 H2O (R00009, EC 1.11.1.6). Catalysed by catalase: katA (ACMV_07490).
Step 5: From the product of step 3: Glyoxylate + L-Glutamate => 2-Oxoglutarate + Glycine. Glycine + 2-Oxoglutarate <=> Glyoxylate + L-Glutamate (R00372, EC 2.6.1.44). Catalysed by alanine-glyoxylate transaminase / serine-glyoxylate transaminase / serine-pyruvate transaminase: sgaA (ACMV_14160).
Alternative to step 5: Glyoxylate => Glycine. L-Alanine + Glyoxylate <=> Pyruvate + Glycine (R00369, EC 2.6.1.44). Catalysed by alanine-glyoxylate transaminase / serine-glyoxylate transaminase / serine-pyruvate transaminase: sgaA.
Step 6: Glycine => L-Serine. 5,10-Methylenetetrahydrofolate + Glycine + H2O <=> Tetrahydrofolate + L-Serine (R00945, EC 2.1.2.1). Catalysed by glycine hydroxymethyltransferase: glyA (ACMV_23680).
Step 7: L-Serine + Glyoxylate <=> Hydroxypyruvate + Glycine (R00588, EC 2.6.1.45). Catalysed by alanine-glyoxylate transaminase / serine-glyoxylate transaminase / serine-pyruvate transaminase: sgaA.
Step 8: Hydroxypyruvate => D-Glycerate. Reaction R01388 or R01392.
Step 9: D-Glycerate => 3-Phospho-D-glycerate. Reaction R01514.
Step 10: From the product of step 7: Glycine => Ammonia. Glycine + Tetrahydrofolate + NAD+ <=> 5,10-Methylenetetrahydrofolate + Ammonia + CO2 + NADH + H+ (R01221, EC 1.4.1.27). Catalysed by glycine cleavage system P protein (glycine dehydrogenase): gcvP (ACMV_00750); dihydrolipoyl dehydrogenase: lpd (ACMV_16660), lpd (ACMV_31610); glycine cleavage system T protein (aminomethyltransferase): gcvT (ACMV_00730); glycine cleavage system H protein: gcvH (ACMV_00740).

Further reactions
Acetyl-CoA => Acetoacetyl-CoA. 2 Acetyl-CoA <=> CoA + Acetoacetyl-CoA (R00238, EC 2.3.1.9). Catalysed by acetyl-CoA C-acetyltransferase: fadI (ACMV_12970), ACMV_16220, phbA (ACMV_25100), ACMV_27250.
Acetoacetyl-CoA => (R)-3-Hydroxybutanoyl-CoA. (R)-3-Hydroxybutanoyl-CoA + NADP+ <=> Acetoacetyl-CoA + NADPH + H+ (R01977, EC 1.1.1.36). Catalysed by acetoacetyl-CoA reductase: phbB (ACMV_30830).
Glyoxylate => 2-Hydroxy-3-oxopropanoate. 2 Glyoxylate <=> 2-Hydroxy-3-oxopropanoate + CO2 (R00013, EC 4.1.1.47). Catalysed by tartronate-semialdehyde synthase: gcl (ACMV_07390).
L-Aspartate + Glyoxylate => Glycine + Oxaloacetate. Glycine + Oxaloacetate <=> Glyoxylate + L-Aspartate (R00373, EC 2.6.1.35). Catalysed by glycine---oxaloacetate transaminase: sgaA (ACMV_P1_00050).
Oxalate => Oxalyl-CoA. ATP + Oxalate + CoA <=> AMP + Diphosphate + Oxalyl-CoA (R01558, EC 6.2.1.8). Catalysed by oxalate---CoA ligase: ACMV_27790.
Glycolate => Glyoxylate. Glycolate + Acceptor <=> Glyoxylate + Reduced acceptor (R00476, EC 1.1.99.14). Catalysed by glycolate dehydrogenase FAD-linked subunit: glcD; glycolate dehydrogenase FAD-binding subunit: glcE; glycolate dehydrogenase iron-sulfur subunit: glcF.
L-Glutamate => L-Glutamine. ATP + L-Glutamate + Ammonia <=> ADP + Orthophosphate + L-Glutamine (R00253, EC 6.3.1.2). Catalysed by glutamine synthetase: puuA (ACMV_06120), puuA (ACMV_06200), ACMV_27210, glnA (ACMV_34030).
Hydroxypyruvate <=> 2-Hydroxy-3-oxopropanoate (R01394, EC 5.3.1.22). Catalysed by hydroxypyruvate isomerase: hyi (ACMV_07380).
D-Glycerate <=> 2-Hydroxy-3-oxopropanoate. D-Glycerate + NAD+ <=> 2-Hydroxy-3-oxopropanoate + NADH + H+ (R01745, EC 1.1.1.60). Catalysed by 2-hydroxy-3-oxopropionate reductase: glxR (ACMV_07370).
D-Glycerate <=> 2-Hydroxy-3-oxopropanoate. D-Glycerate + NADP+ <=> 2-Hydroxy-3-oxopropanoate + NADPH + H+ (R01747, EC 1.1.1.60). Catalysed by 2-hydroxy-3-oxopropionate reductase: glxR.
D-Glycerate => 2-Phospho-D-glycerate. D-Glycerate + ATP <=> 2-Phospho-D-glycerate + ADP (R08572, EC 2.7.1.165). Catalysed by glycerate 2-kinase: ttuD (ACMV_07360), ACMV_26980.
Acetate => Acetyl-CoA. ATP + Acetate + CoA <=> AMP + Diphosphate + Acetyl-CoA (R00235, EC 6.2.1.1). Catalysed by acetyl-CoA synthetase: ACMV_12430, acsA (ACMV_25390).
4-Hydroxy-2-oxoglutarate <=> Pyruvate + Glyoxylate (R00470, EC 4.1.3.42). Catalysed by 2-dehydro-3-deoxyphosphogluconate aldolase / (4S)-4-hydroxy-2-oxoglutarate aldolase: eda (ACMV_05600).
N-Formylderivatives => Formate. N-Formyl-L-glutamate + H2O <=> Formate + L-Glutamate (R00525, EC 3.5.1.68). Catalysed by N-formylglutamate deformylase: hutG (ACMV_17930).
N-Formylderivatives => Formate. 10-Formyltetrahydrofolate + H2O <=> Formate + Tetrahydrofolate (R00944, EC 3.5.1.10). Catalysed by formyltetrahydrofolate deformylase: purU (ACMV_30950).
meso-Tartaric acid <=> 2-Hydroxy-3-oxosuccinate. meso-Tartaric acid + NAD+ <=> 2-Hydroxy-3-oxosuccinate + NADH + H+ (R02545, EC 1.1.1.93). Catalysed by tartrate dehydrogenase/decarboxylase / D-malate dehydrogenase: ACMV_02070.
(R,R)-Tartaric acid <=> 2-Hydroxy-3-oxosuccinate. (R,R)-Tartaric acid + NAD+ <=> 2-Hydroxy-3-oxosuccinate + NADH + H+ (R06180, EC 1.1.1.93). Catalysed by tartrate dehydrogenase/decarboxylase / D-malate dehydrogenase: ACMV_02070.

Modules complete in this genome
Glyoxylate cycle (M00012)
Glycine cleavage system (M00621)
